Arginine and proline metabolism - Glaciihabitans sp. INWT7
KEGG pathway gln00330
Organism: Glaciihabitans sp. INWT7 (Prokaryotes > Bacteria > Actinomycetota > Glaciihabitans)
Genes are placed on KEGG's reference pathway by orthology. The organism may not use every step.
Class: Metabolism > Amino acid metabolism

## Polyamine biosynthesis, arginine => ornithine => putrescine (module M00134, complete in this genome)
(1) L-Arginine => L-Ornithine. L-Arginine + H2O <=> L-Ornithine + Urea (R00551, EC 3.5.3.1). Catalysed by arginase: F1C58_05235. Alternatively: L-Arginine + 2 H2O <=> L-Ornithine + CO2 + 2 Ammonia (R13308, EC 3.5.3.27). Catalysed by arginine dihydrolase: F1C58_00585.
(2) L-Ornithine => Putrescine. L-Ornithine <=> Putrescine + CO2 (R00670, EC 4.1.1.17). Catalysed by ornithine decarboxylase: F1C58_07895.

## Proline biosynthesis, glutamate => proline (module M00015, complete in this genome)
(1) L-Glutamate => L-Glutamyl 5-phosphate. ATP + L-Glutamate <=> ADP + L-Glutamyl 5-phosphate (R00239, EC 2.7.2.11). Catalysed by glutamate 5-kinase: proB (F1C58_09675).
(2) L-Glutamyl 5-phosphate => L-Glutamate 5-semialdehyde. L-Glutamate 5-semialdehyde + Orthophosphate + NADP+ <=> L-Glutamyl 5-phosphate + NADPH + H+ (R03313, EC 1.2.1.41). Catalysed by glutamate-5-semialdehyde dehydrogenase: F1C58_09670.
(3) L-Glutamate 5-semialdehyde <=> (S)-1-Pyrroline-5-carboxylate. L-Glutamate 5-semialdehyde <=> (S)-1-Pyrroline-5-carboxylate + H2O (R03314). Non-enzymatic.
(4) (S)-1-Pyrroline-5-carboxylate <=> L-Proline. L-Proline + NADP+ <=> (S)-1-Pyrroline-5-carboxylate + NADPH + H+ (R01251, EC 1.5.1.2). Catalysed by pyrroline-5-carboxylate reductase: proC (F1C58_01295).

## Proline degradation, proline => glutamate (module M00970, complete in this genome)
(1) L-Proline => (S)-1-Pyrroline-5-carboxylate. L-Proline + Quinone <=> (S)-1-Pyrroline-5-carboxylate + Hydroquinone (R01253, EC 1.5.5.2). Catalysed by RHH-type transcriptional regulator, proline utilization regulon repressor / proline dehydrogenase / delta 1-pyrroline-5-carboxylate dehydrogenase: F1C58_00545, F1C58_11560.
(2) (S)-1-Pyrroline-5-carboxylate <=> L-Glutamate 5-semialdehyde. L-Glutamate 5-semialdehyde <=> (S)-1-Pyrroline-5-carboxylate + H2O (R03314). Non-enzymatic.
(3) L-Glutamate 5-semialdehyde => L-Glutamate. L-Glutamate 5-semialdehyde + NADP+ + H2O <=> L-Glutamate + NADPH + H+ (R13148, EC 1.2.1.88). Catalysed by RHH-type transcriptional regulator, proline utilization regulon repressor / proline dehydrogenase / delta 1-pyrroline-5-carboxylate dehydrogenase: F1C58_00545, F1C58_11560.

## Proline metabolism (module M00972, partly present)
(1) L-Ornithine <=> L-Glutamate 5-semialdehyde. L-Ornithine + 2-Oxoglutarate <=> L-Glutamate 5-semialdehyde + L-Glutamate (R00667, EC 2.6.1.13). Catalysed by ornithine--oxo-acid transaminase: rocD (F1C58_00590).
(2) L-Glutamate 5-semialdehyde <=> (S)-1-Pyrroline-5-carboxylate. L-Glutamate 5-semialdehyde <=> (S)-1-Pyrroline-5-carboxylate + H2O (R03314). Non-enzymatic.
(3) (S)-1-Pyrroline-5-carboxylate <=> L-Proline. L-Proline + NAD+ <=> (S)-1-Pyrroline-5-carboxylate + NADH + H+ (R01248, EC 1.5.1.2). Catalysed by pyrroline-5-carboxylate reductase: proC. Alternatively: Reaction R01251 (proC), as in step 4 of module M00015.
(4) L-Proline => (S)-1-Pyrroline-5-carboxylate. Reaction R01253 (F1C58_00545, F1C58_11560), as in step 1 of module M00970.

## Further reactions
* N4-Acetylaminobutanal => 4-Acetamidobutanoate. N4-Acetylaminobutanal + NAD+ + H2O <=> 4-Acetamidobutanoate + NADH + H+ (R05050, EC 1.2.1.3). Catalysed by aldehyde dehydrogenase (NAD+): F1C58_05855.
* 4-Guanidinobutanamide => 4-Guanidinobutanoate. 4-Guanidinobutanamide + H2O <=> 4-Guanidinobutanoate + Ammonia (R03180, EC 3.5.1.4). Catalysed by amidase: F1C58_03525, F1C58_05195, F1C58_11085.
* 4-Aminobutyraldehyde => 4-Aminobutanoate. 4-Aminobutyraldehyde + NADP+ + H2O <=> 4-Aminobutanoate + NADPH + H+ (R01986, EC 1.2.1.3). Catalysed by aldehyde dehydrogenase (NAD+): F1C58_05855.
* 4-Aminobutyraldehyde => 4-Aminobutanoate. 4-Aminobutyraldehyde + NAD+ + H2O <=> 4-Aminobutanoate + NADH + H+ (R02549, EC 1.2.1.3). Catalysed by aldehyde dehydrogenase (NAD+): F1C58_05855.
* Putrescine => N-Acetylputrescine. Acetyl-CoA + Putrescine <=> CoA + N-Acetylputrescine (R01154, EC 2.3.1.57). Catalysed by diamine N-acetyltransferase: F1C58_13820.
* Creatinine <=> Creatine. Creatinine + H2O <=> Creatine (R01884, EC 3.5.2.10). Catalysed by creatinine amidohydrolase: F1C58_03595.
* Creatinine => N-Methylhydantoin. Creatinine + H2O <=> N-Methylhydantoin + Ammonia (R02922, EC 3.5.4.21). Catalysed by cytosine/creatinine deaminase: F1C58_03625.
* L-Glutamate 5-semialdehyde => L-Glutamate. L-Glutamate 5-semialdehyde + NAD+ + H2O <=> L-Glutamate + NADH + H+ (R00245, EC 1.2.1.88). Catalysed by RHH-type transcriptional regulator, proline utilization regulon repressor / proline dehydrogenase / delta 1-pyrroline-5-carboxylate dehydrogenase: F1C58_00545, F1C58_11560.
* (S)-1-Pyrroline-5-carboxylate => L-Glutamate. (S)-1-Pyrroline-5-carboxylate + NAD+ + 2 H2O <=> L-Glutamate + NADH + H+ (R00707, EC 1.2.1.88). Catalysed by RHH-type transcriptional regulator, proline utilization regulon repressor / proline dehydrogenase / delta 1-pyrroline-5-carboxylate dehydrogenase: F1C58_00545, F1C58_11560.
* L-1-Pyrroline-3-hydroxy-5-carboxylate => Hydroxyproline. Hydroxyproline + NAD+ <=> L-1-Pyrroline-3-hydroxy-5-carboxylate + NADH + H+ (R03291, EC 1.5.1.2). Catalysed by pyrroline-5-carboxylate reductase: proC.
* L-1-Pyrroline-3-hydroxy-5-carboxylate => Hydroxyproline. Hydroxyproline + NADP+ <=> L-1-Pyrroline-3-hydroxy-5-carboxylate + NADPH + H+ (R03293, EC 1.5.1.2). Catalysed by pyrroline-5-carboxylate reductase: proC.
* L-4-Hydroxyglutamate semialdehyde => L-erythro-4-Hydroxyglutamate. L-erythro-4-Hydroxyglutamate + NADH + H+ <=> L-4-Hydroxyglutamate semialdehyde + NAD+ + H2O (R05051, EC 1.2.1.88). Catalysed by RHH-type transcriptional regulator, proline utilization regulon repressor / proline dehydrogenase / delta 1-pyrroline-5-carboxylate dehydrogenase: F1C58_00545, F1C58_11560.
* L-1-Pyrroline-3-hydroxy-5-carboxylate => L-erythro-4-Hydroxyglutamate. L-1-Pyrroline-3-hydroxy-5-carboxylate + NAD+ + 2 H2O <=> L-erythro-4-Hydroxyglutamate + NADH + H+ (R04444, EC 1.2.1.88). Catalysed by RHH-type transcriptional regulator, proline utilization regulon repressor / proline dehydrogenase / delta 1-pyrroline-5-carboxylate dehydrogenase: F1C58_00545, F1C58_11560.
* L-1-Pyrroline-3-hydroxy-5-carboxylate => L-erythro-4-Hydroxyglutamate. L-1-Pyrroline-3-hydroxy-5-carboxylate + NADP+ + 2 H2O <=> L-erythro-4-Hydroxyglutamate + NADPH + H+ (R04445, EC 1.2.1.88). Catalysed by RHH-type transcriptional regulator, proline utilization regulon repressor / proline dehydrogenase / delta 1-pyrroline-5-carboxylate dehydrogenase: F1C58_00545, F1C58_11560.
* L-Ornithine <=> L-Proline. L-Ornithine <=> L-Proline + Ammonia (R00671, EC 4.3.1.12). Catalysed by ornithine cyclodeaminase: F1C58_09475.
* Peptide => L-Proline. Peptide + H2O <=> L-Proline + Peptide (R00135, EC 3.4.11.5). Catalysed by proline iminopeptidase: pip (F1C58_14985).

## Other genes on the map
* speB (F1C58_10070): agmatinase [K25365; EC 3.5.3.7, 3.5.3.10]

## Modules complete in this genome
* Polyamine biosynthesis, arginine => ornithine => putrescine (M00134)
* Proline biosynthesis, glutamate => proline (M00015)
* Proline degradation, proline => glutamate (M00970)
